Organism: Mus musculus (translated from human by orthology)
Modification: phosphorylation
Evidence: text mining, prediction, high-throughput screens or automatic expansion of pathway diagrams; not curated as such by hand; the effect may be indirect

Proteins and sites reported downstream:
1. Rela: Ser276 [REACH; PMID 21228323]; Ser534 [REACH; PMID 21228323]; Ser538 [REACH; PMID 21228323]
2. Tcf7l2: Ser154 [REACH; PMID 27447672]
3. [this protein]: Ser11 [REACH; PMID 24362534]

Upstream protein: Traf2
Protein name: TNF receptor-associated factor 2